A KEGG organism pathway
Organism: Staphylococcus carnosus subsp. carnosus (Prokaryotes > Bacteria > Bacilli > Staphylococcus)
Projected from a reference pathway through KEGG orthologs, so not all of it need apply to this organism.

Interactions and regulation (reference wiring, genes placed by orthology):
moaD binds moeB.
moaD activates moaE.
iscS/nifS/SCA_1322 [iscS] activates moeB.
iscS/nifS/SCA_1322 [iscS] activates thiI''/thiI'.
thiI''/thiI' binds SCA_2080 [thiF].
SCA_2078 [thiS] activates SCA_2080 [thiF].

Genes:
iscS (SCA_1234): putative cysteine desulfurase [K04487; EC 2.8.1.7]
SCA_1322: conserved hypothetical protein [K04487; EC 2.8.1.7]
nifS (SCA_1401): putative Cysteine desulfurase/aminotransferase,class V [K04487; EC 2.8.1.7]
SCA_1233: putative (5-methylaminomethyl-2-thiouridylate)-methyltransferase [K00566; EC 2.8.1.13]
moaE (SCA_1759): MoaE [K03635; EC 2.8.1.12]
moaA (SCA_1756): Molybdenum cofactor biosynthesis protein A [K03639; EC 4.1.99.22]
moaD (SCA_1758): MoaD [K03636]
moeB (SCA_1765): putative molybdopterin biosynthesis protein moeB [K21029; EC 2.7.7.80]
moaC (SCA_1763): Molybdenum cofactor biosynthesis protein C [K03637; EC 4.6.1.17]
moaB (SCA_1764): Molybdenum cofactor biosynthesis protein B [K03638; EC 2.7.7.75]
thiI'' (SCA_1320): truncated putative thiamine biosynthesis ATP pyrophosphatase (fragment 2) [K03151; EC 2.8.1.4]
thiI' (SCA_1321): truncated putative thiamine biosynthesis ATP pyrophosphatase (fragment 1) [K03151; EC 2.8.1.4]
SCA_2078: hypothetical protein [K03154]
SCA_2080: putative molybdopterin biosynthesis protein MoeB [K03148; EC 2.7.7.73]

Name of this pathway: Sulfur relay system - Staphylococcus carnosus subsp. carnosus
KEGG pathway sca04122
Class: Genetic Information Processing > Folding, sorting and degradation
